A KEGG organism pathway
Organism: Acropora millepora (Eukaryotes > Animals > other Eumetazoa > Cnidarians)
Derived from the reference map by orthology, which does not show that the pathway is active here.

## Interactions and regulation (reference wiring, genes placed by orthology)
  114954151 [iscS] activates 114960184 [TST]/114968394 [TST].
  114960184 [TST]/114968394 [TST] activates 114966660 [MOCS3].
  114977793 [CTU1] activates 114969492 [CTU2].
  114954151 [iscS] activates 114966660 [MOCS3].
  114977085 [URM1] activates 114966660 [MOCS3].
  114961835 [MOCS2B] binds 114966660 [MOCS3].

## Genes
  114960184: 3-mercaptopyruvate sulfurtransferase-like [K01011; EC 2.8.1.1, 2.8.1.2]
  114968394: thiosulfate sulfurtransferase-like [K01011; EC 2.8.1.1, 2.8.1.2]
  114961835: molybdopterin synthase catalytic subunit-like isoform X2 [K03635; EC 2.8.1.12]
  114954151: cysteine desulfurase, mitochondrial-like [K04487; EC 2.8.1.7]
  114966660: adenylyltransferase and sulfurtransferase MOCS3-like isoform X1 [K11996; EC 2.7.7.80, 2.8.1.11]
  114977085: ubiquitin-related modifier 1-like isoform X1 [K12161]
  114977793: cytoplasmic tRNA 2-thiolation protein 1-like [K14168; EC 2.7.7.-]
  114969492: cytoplasmic tRNA 2-thiolation protein 2-like [K14169]

Name of this pathway: Sulfur relay system - Acropora millepora
KEGG pathway amil04122
Class: Genetic Information Processing > Folding, sorting and degradation
